Glyoxylate and dicarboxylate metabolism in Yaniella halotolerans DSM 15476
Subsystem of EMBL GEMs Yaniella halotolerans DSM 15476, a genome-scale metabolic model of Yaniella halotolerans DSM 15476. It holds 3 reactions and 4 genes.
The model file names no subsystems; reactions are grouped by the subsystem or pathway that their identifiers have in BiGG, VMH, KEGG or MetaCyc, so a group may be only a fragment of its pathway.

1. Glycolate oxidase (GLYCTO1), EC 1.1.3.15
   Glycolate + O2 -> Glyoxylate + Hydrogen peroxide  (cytosol)
   Genes: WP_022869523.1 or WP_029629583.1

2. Glyoxylate oxidase (GLXO1)
   Glyoxylate + H2O + NAD+ -> 2 H+ + NADH + Oxalate  (cytosol)
   Genes: WP_022869754.1 or WP_022869801.1

3. Serine-glyoxilate aminotransferase (SPT_syn), EC 2.6.1.45
   Glyoxylate + L-Serine <-> Glycine + Hydroxypyruvate  (cytosol)

Genes: WP_022869754.1, WP_022869801.1, WP_022869523.1, WP_029629583.1